Dimethylallyl diphosphate biosynthesis in Commensalibacter intestini

Class: Isoprenoid biosynthesis. Proteins placed by automatic annotation (unreviewed entries).

Sub-pathway: dimethylallyl diphosphate from (2E)-4-hydroxy-3-methylbutenyl diphosphate
Step 1 of 1: 4-hydroxy-3-methylbut-2-enyl diphosphate reductase (EC 1.17.7.4). Genes: ispH (HK18_10215, A0A251ZUP9)
  isopentenyl diphosphate + 2 oxidized [2Fe-2S]-[ferredoxin] + H2O = (2E)-4-hydroxy-3-methylbut-2-enyl diphosphate + 2 reduced [2Fe-2S]-[ferredoxin] + 2 H(+) [RHEA:24488]
  dimethylallyl diphosphate + 2 oxidized [2Fe-2S]-[ferredoxin] + H2O = (2E)-4-hydroxy-3-methylbut-2-enyl diphosphate + 2 reduced [2Fe-2S]-[ferredoxin] + 2 H(+) [RHEA:24825]
